Organism: Sulfurimonas sediminis. Proteins placed by automatic annotation (unreviewed entries).

Other members. Genes: FJR45_08600 (A0A7M1B2L1)

Pathway: L-methionine biosynthesis via salvage pathway (amino-acid biosynthesis) in Sulfurimonas sediminis.
